Organism: Cardamine hirsuta
Source: MapMan bin assignment (PLAZA 5.0)

Component MPC1 (1):
CARHR192740

Component MPC2 (3):
CARHR229220, CARHR253500, CARHR253530

MapMan bin: Lipid metabolism > fatty acid biosynthesis > citrate shuttle > MPC pyruvate carrier complex
Identifier: 5.1.1.5
Parent bin: Lipid metabolism > fatty acid biosynthesis > citrate shuttle
Child terms with annotated genes: Lipid metabolism > fatty acid biosynthesis > citrate shuttle > MPC pyruvate carrier complex > component MPC1 (1); Lipid metabolism > fatty acid biosynthesis > citrate shuttle > MPC pyruvate carrier complex > component MPC2 (3)
